Oxidative phosphorylation in Nocardia vermiculata

Class: Energy metabolism. Proteins placed by automatic annotation (unreviewed entries).

Member: cytochrome-c oxidase (EC 7.1.1.9). Genes: ctaD (HGA08_04225, A0A846XU89), ctaD (HGA08_18030, A0A846Y4B6)
  4 Fe(II)-[cytochrome c] + O2 + 8 H(+)(in) = 4 Fe(III)-[cytochrome c] + 2 H2O + 4 H(+)(out) [RHEA:11436]
